RNA polymerase in Methylovulum psychrotolerans HV10 M2

Genome GCF_002209385.1 (Gammaproteobacteria); 7 of 16 orthologous groups present.

- RpoA, DNA-directed RNA polymerase, alpha subunit/40 kD subunit (COG0202): CEK71_RS05100 (WP_088618375.1, 338 aa)
- RpoB, DNA-directed RNA polymerase, beta subunit/140 kD subunit (COG0085): CEK71_RS05260 (WP_088618402.1, 1357 aa)
- RpoC, DNA-directed RNA polymerase, beta' subunit/160 kD subunit (COG0086): CEK71_RS05255 (WP_088621512.1, 1394 aa)
- RpoD, DNA-directed RNA polymerase, sigma subunit (sigma70/sigma32) (COG0568): CEK71_RS00020 (WP_088617463.1, 285 aa), CEK71_RS03880 (WP_088618155.1, 331 aa), CEK71_RS05890 (WP_088621517.1, 603 aa), CEK71_RS16705 (WP_088621669.1, 465 aa)
- RpoE, DNA-directed RNA polymerase specialized sigma subunit, sigma24 family (COG1595): CEK71_RS01365 (WP_088617701.1, 193 aa), CEK71_RS02970 (WP_088617992.1, 190 aa), CEK71_RS09720 (WP_088619205.1, 161 aa), CEK71_RS11645 (WP_088619545.1, 206 aa), CEK71_RS11740 (WP_088619564.1, 200 aa), CEK71_RS15850 (WP_088620286.1, 168 aa), CEK71_RS17410 (WP_088620571.1, 220 aa)
- RpoN, DNA-directed RNA polymerase specialized sigma subunit, sigma54 homolog (COG1508): CEK71_RS13880 (WP_088619947.1, 483 aa)
- RpoZ, DNA-directed RNA polymerase, subunit K/omega (COG1758): CEK71_RS15595 (WP_088621654.1, 79 aa)
Not found in this genome: RpoE (COG3343), RpoEps (COG5503), RpoF (COG1460), FliA (COG1191), RPB5 (COG2012), RPB7 (COG1095), RPB9 (COG1594), RPB11 (COG1761), RPC10 (COG1996)
